Polypeptide chain elongation in Victivallis lenta

Class: Protein biosynthesis. Proteins placed by automatic annotation (unreviewed entries).

Other members. Genes: efp (FYJ85_04680, A0A844G039)
